Pathway: Histidine metabolism - Desulfitobacterium hafniense DCB-2
KEGG pathway dhd00340
Organism: Desulfitobacterium hafniense DCB-2 (Prokaryotes > Bacteria > Clostridia > Desulfitobacterium)
Projected from a reference pathway through KEGG orthologs, so not all of it need apply to this organism.
Class: Metabolism > Amino acid metabolism

Histidine biosynthesis, PRPP => histidine (module M00026, complete in this genome)
1. 5-Phospho-alpha-D-ribose 1-diphosphate <=> 1-(5-Phospho-D-ribosyl)-ATP. 1-(5-Phospho-D-ribosyl)-ATP + Diphosphate <=> ATP + 5-Phospho-alpha-D-ribose 1-diphosphate (R01071, EC 2.4.2.17). Catalysed by ATP phosphoribosyltransferase: Dhaf_1491; ATP phosphoribosyltransferase regulatory subunit: Dhaf_1489.
2. 1-(5-Phospho-D-ribosyl)-ATP => Phosphoribosyl-AMP. 1-(5-Phospho-D-ribosyl)-ATP + H2O <=> Phosphoribosyl-AMP + Diphosphate (R04035, EC 3.6.1.31). Catalysed by phosphoribosyl-AMP cyclohydrolase / phosphoribosyl-ATP pyrophosphohydrolase: Dhaf_1498.
3. Phosphoribosyl-AMP => 5-(5-Phospho-D-ribosylaminoformimino)-1-(5-phosphoribosyl)-imidazole-4-carboxamide. Phosphoribosyl-AMP + H2O <=> 5-(5-Phospho-D-ribosylaminoformimino)-1-(5-phosphoribosyl)-imidazole-4-carboxamide (R04037, EC 3.5.4.19). Catalysed by phosphoribosyl-AMP cyclohydrolase / phosphoribosyl-ATP pyrophosphohydrolase: Dhaf_1498.
4. 5-(5-Phospho-D-ribosylaminoformimino)-1-(5-phosphoribosyl)-imidazole-4-carboxamide <=> N-(5'-Phospho-D-1'-ribulosylformimino)-5-amino-1-(5''-phospho-D-ribosyl)-4-imidazolecarboxamide (R04640, EC 5.3.1.16). Catalysed by phosphoribosylformimino-5-aminoimidazole carboxamide ribotide isomerase: Dhaf_1496.
5. N-(5'-Phospho-D-1'-ribulosylformimino)-5-amino-1-(5''-phospho-D-ribosyl)-4-imidazolecarboxamide => D-erythro-1-(Imidazol-4-yl)glycerol 3-phosphate. N-(5'-Phospho-D-1'-ribulosylformimino)-5-amino-1-(5''-phospho-D-ribosyl)-4-imidazolecarboxamide + L-Glutamine <=> D-erythro-1-(Imidazol-4-yl)glycerol 3-phosphate + 1-(5'-Phosphoribosyl)-5-amino-4-imidazolecarboxamide + L-Glutamate (R04558, EC 4.3.2.10). Catalysed by imidazole glycerol-phosphate synthase subunit HisF: Dhaf_1497; imidazole glycerol-phosphate synthase subunit HisH: Dhaf_1495.
6. D-erythro-1-(Imidazol-4-yl)glycerol 3-phosphate => 3-(Imidazol-4-yl)-2-oxopropyl phosphate. D-erythro-1-(Imidazol-4-yl)glycerol 3-phosphate <=> 3-(Imidazol-4-yl)-2-oxopropyl phosphate + H2O (R03457, EC 4.2.1.19). Catalysed by imidazoleglycerol-phosphate dehydratase: Dhaf_1494.
7. 3-(Imidazol-4-yl)-2-oxopropyl phosphate <=> L-Histidinol phosphate. L-Histidinol phosphate + 2-Oxoglutarate <=> 3-(Imidazol-4-yl)-2-oxopropyl phosphate + L-Glutamate (R03243, EC 2.6.1.9). Catalysed by histidinol-phosphate aminotransferase: Dhaf_1493.
8. L-Histidinol phosphate => L-Histidinol. L-Histidinol phosphate + H2O <=> L-Histidinol + Orthophosphate (R03013, EC 3.1.3.15). Catalysed by histidinol-phosphatase (PHP family): Dhaf_2109, Dhaf_4086.
9. L-Histidinol => L-Histidinal. L-Histidinol + NAD+ <=> L-Histidinal + NADH + H+ (R03012, EC 1.1.1.23). Catalysed by histidinol dehydrogenase: Dhaf_1492.
10. L-Histidinal => L-Histidine. L-Histidinal + H2O + NAD+ <=> L-Histidine + NADH + H+ (R01163, EC 1.1.1.23). Catalysed by histidinol dehydrogenase: Dhaf_1492.

Further reactions
- Imidazole-4-acetaldehyde => Imidazole-4-acetate. Imidazole-4-acetaldehyde + NAD+ + H2O <=> Imidazole-4-acetate + NADH + H+ (R04065, EC 1.2.1.3). Catalysed by aldehyde dehydrogenase (NAD+): Dhaf_2181.

Modules complete in this genome
- Histidine biosynthesis, PRPP => histidine (M00026)
